Inositol phosphate metabolism in Hydra magnipapillata
Subsystem of Path2Models BMID000000142018, a genome-scale metabolic model of Hydra magnipapillata. It holds 23 reactions and 27 genes.
The model assigns no subsystems; reactions are grouped by the KEGG pathway of their KEGG reaction, so a group may be only a fragment of its pathway. Arrows are two-way because the pipeline did not curate directions.

reaction | equation | compartment | EC | gene rule | PMID
MNXR5115_i: D-glyceraldehyde-3-phosphate aldose-ketose-isomerase | glycerone phosphate <=> D-glyceraldehyde 3-phosphate | intracellular | 5.3.1.1 | 100206393 | -
MNXR3107_i: myo-Inositol:oxygen oxidoreductase | H(+) + H2O + D-glucopyranuronate <=> myo-inositol + dioxygen | intracellular | 1.13.99.1 | 100211296 | -
MNXR3547_i: 1D-myo-Inositol 4-phosphate phosphohydrolase | H2O + 1D-myo-inositol 4-phosphate(2-) <=> myo-inositol + phosphate | intracellular | 3.1.3.25 | 100207157 | -
MNXR3546_i: 1D-myo-Inositol 3-phosphate phosphohydrolase | H2O + 1D-myo-inositol 3-phosphate(2-) <=> myo-inositol + phosphate | intracellular | 3.1.3.25 | 100207157 | -
MNXR3542_i: 1D-myo-Inositol 1-phosphate phosphohydrolase | H2O + 1D-myo-inositol 1-phosphate(2-) <=> myo-inositol + phosphate | intracellular | 3.1.3.25 | 100207157 | -
MNXR8432_i: CDP-diacylglycerol:myo-inositol 3-phosphatidyltransferase | H(+) + CMP + a 1-phosphatidyl-1D-myo-inositol <=> myo-inositol + a CDP-diacylglycerol | intracellular | 2.7.8.11 | 100212470 | -
MNXR5587_i: D-myo-Inositol 1,3,4,5-tetrakisphosphate 3-phosphohydrolase | H2O + 1D-myo-inositol 1,3,4,5-tetrakisphosphate(8-) <=> 1D-myo-inositol 1,4,5-trisphosphate + phosphate | intracellular | 3.1.3.62 | 100198610 | -
MNXR3536_i: ATP:1D-myo-inositol-1,4,5-trisphosphate 3-phosphotransferase | H(+) + 1D-myo-inositol 1,3,4,5-tetrakisphosphate(8-) + ADP <=> 1D-myo-inositol 1,4,5-trisphosphate + ATP | intracellular | 2.7.1.127 | 100214171 | -
MNXR54751_i: 1-Phosphatidyl-1D-myo-inositol-4,5-bisphosphate inositoltrisphosphohydrolase | H2O + 1-phosphatidyl-1D-myo-inositol 3,4-bisphosphate <=> H(+) + 1D-myo-inositol 1,4,5-trisphosphate + 1,2-diacyl-sn-glycerol | intracellular | 3.1.4.11 | 100198602 or 100200484 or 100212273 | -
MNXR12860_i: ATP:1D-myo-inositol-1,3,4-trisphosphate 5-phosphotransferase | H(+) + 1D-myo-inositol 1,3,4,5-tetrakisphosphate(8-) + ADP <=> ATP + 1D-myo-inositol 1,3,4-trisphosphate(6-) | intracellular | 2.7.1.134, 2.7.1.159 | 100204780 or 100215092 | -
MNXR3531_i: ATP:1D-myo-inositol-1,3,4-trisphosphate 6-phosphotransferase | H(+) + ADP + myo-inositol 1,3,4,6-tetrakisphosphate(8-) <=> ATP + 1D-myo-inositol 1,3,4-trisphosphate(6-) | intracellular | 2.7.1.127, 2.7.1.134, 2.7.1.159 | 100204780 or 100215092 | -
MNXR33978_i: ATP:1D-myo-inositol-3,4,5,6-tetrakisphosphate 1-phosphotransferase | H(+) + ADP + myo-inositol 1,3,4,5,6-pentakisphosphate(10-) <=> 1D-myo-inositol 3,4,5,6-tetrakisphosphate(8-) + ATP | intracellular | 2.7.1.134, 2.7.1.151 | 100204780 or 100215092 | -
MNXR60386_i: 1D-myo-inositol-3-phosphate lyase (isomerizing) | beta-D-glucose 6-phosphate(2-) <=> 1D-myo-inositol 3-phosphate(2-) | intracellular | 5.5.1.4 | 100210412 | -
MNXR56705_i: ATP:1-phosphatidyl-1D-myo-inositol-4,5-bisphosphate 3-phosphotransferase | H(+) + ADP + 1-phosphatidyl-1D-myo-inositol 3,4,5-trisphosphate <=> 1-phosphatidyl-1D-myo-inositol 3,4-bisphosphate + ATP | intracellular | 2.7.1.153 | 100210375 or 100197475 | -
MNXR54848_i: ATP:1-phosphatidyl-1D-myo-inositol-5-phosphate 4-phosphotransferase | H(+) + 1-phosphatidyl-1D-myo-inositol 3,4-bisphosphate + ADP <=> ATP + 1-phosphatidyl-1D-myo-inositol 5-phosphate(3-) | intracellular | 2.7.1.149 | 100204551 | -
MNXR57086_i: ATP:1-phosphatidyl-1D-myo-inositol 3-phosphotransferase | H(+) + 1-phosphatidyl-1D-myo-inositol 5-phosphate(3-) + ADP <=> ATP + a 1-phosphatidyl-1D-myo-inositol | intracellular | 2.7.1.137 | 100215627 or 100197475 | -
MNXR8275_i: ATP:1-Phosphatidyl-1D-myo-inositol 4-phosphotransferase | H(+) + 1-phosphatidyl-1D-myo-inositol 4-phosphate + ADP <=> ATP + a 1-phosphatidyl-1D-myo-inositol | intracellular | 2.7.1.67 | 100200250 or 100202046 or 100204814 | -
MNXR37346_i: 1-Phosphatidyl-1D-myo-inositol 3-phosphate 3-phosphohydrolase | H2O + 1-phosphatidyl-1D-myo-inositol 5-phosphate(3-) <=> a 1-phosphatidyl-1D-myo-inositol + phosphate | intracellular | 3.1.3.-, 3.1.3.64 | 100215627 | -
MNXR16956_i: Phosphatidyl-myo-inositol-4,5-bisphosphate 4-phosphohydrolase | H2O + 1-phosphatidyl-1D-myo-inositol 3,4-bisphosphate <=> 1-phosphatidyl-1D-myo-inositol 4-phosphate + phosphate | intracellular | 3.1.3.36, 3.1.3.64 | 100202982 or 100208426 or 100210418 or 100215015 or 100197010 | -
MNXR16287_i: ATP:1-phosphatidyl-1D-myo-inositol-4-phosphate 5-phosphotransferase | H(+) + 1-phosphatidyl-1D-myo-inositol 3,4-bisphosphate + ADP <=> 1-phosphatidyl-1D-myo-inositol 4-phosphate + ATP | intracellular | 2.7.1.154, 2.7.1.68 | 100197010 or 100211167 or 100202982 or 100208426 or 100210418 or 100215015 or 100197475 | -
MNXR48905_i: Phosphatidylinositol-3,4,5-trisphosphate 3-phosphohydrolase | H2O + 1-phosphatidyl-1D-myo-inositol 3,4,5-trisphosphate <=> 1-phosphatidyl-1D-myo-inositol 3,4-bisphosphate + phosphate | intracellular | 3.1.3.67, 3.1.3.86 | 100212864 | -
MNXR3607_i: 3-Oxopropanoate:NAD+ oxidoreductase (decarboxylating, CoA-acetylating) | CoA + 3-oxopropanoate + NAD(+) <=> NADH(2-) + CO(2) + acetyl-CoA(4-) | intracellular | 1.2.1.-, 1.2.1.18, 1.2.1.27 | 100210762 | -
MNXR5704_i: 3-Oxopropanoate:NADP+ oxidoreductase (decarboxylating, CoA-acetylating) | CO(2) + acetyl-CoA(4-) + NADPH <=> CoA + 3-oxopropanoate + NADP(+) | intracellular | 1.2.1.-, 1.2.1.18 | 100210762 | -